L-proline biosynthesis in Aquibium carbonis

Class: Amino-acid biosynthesis. Proteins placed by automatic annotation (unreviewed entries).

Sub-pathway: L-glutamate 5-semialdehyde from L-glutamate
Step 1 of 2: glutamate 5-kinase (EC 2.7.2.11). Genes: proB (EJC49_16780, A0A3R9YRD2)
  L-glutamate + ATP = L-glutamyl 5-phosphate + ADP [RHEA:14877]
Step 2 of 2: glutamate-5-semialdehyde dehydrogenase (EC 1.2.1.41). Genes: proA (EJC49_16775, A0A429YUW2)
  L-glutamate 5-semialdehyde + phosphate + NADP(+) = L-glutamyl 5-phosphate + NADPH + H(+) [RHEA:19541]

Sub-pathway: L-proline from L-glutamate 5-semialdehyde
Step 1 of 1: pyrroline-5-carboxylate reductase (EC 1.5.1.2). Genes: proC (EJC49_07360, A0A3S0G9Z2)
  L-proline + NADP(+) = (S)-1-pyrroline-5-carboxylate + NADPH + 2 H(+) [RHEA:14109]
  L-proline + NAD(+) = (S)-1-pyrroline-5-carboxylate + NADH + 2 H(+) [RHEA:14105]
